Organism: Lautropia dentalis. Proteins placed by automatic annotation (unreviewed entries).

Sub-pathway: heme O from protoheme
Step 1 of 1: heme o synthase (EC 2.5.1.141). Genes: ctaB (EHV23_11610, A0A3R8NR82)
  heme b + (2E,6E)-farnesyl diphosphate + H2O = Fe(II)-heme o + diphosphate [RHEA:28070]

Pathway: heme O biosynthesis (porphyrin-containing compound metabolism) in Lautropia dentalis.
